One subsystem of EMBL GEMs Enteractinococcus helveticum UASWS1574, a genome-scale metabolic model of Enteractinococcus helveticum UASWS1574: 6 reactions and 7 genes.
The model file names no subsystems; reactions are grouped by the subsystem or pathway that their identifiers have in BiGG, VMH, KEGG or MetaCyc, so a group may be only a fragment of its pathway.

1. Isocitrate lyase, EC 4.1.3.1
   Isocitrate -> Glyoxylate + Succinate  (cytosol)
   Genes: WP_043056644.1

2. Malate synthase, EC 2.3.3.9
   Acetyl-CoA + Glyoxylate + H2O -> CoA + H+ + L-Malate  (cytosol)
   Genes: WP_043056645.1

3. Malic enzyme (NADP), EC 1.1.1.40
   L-Malate + NADP+ -> CO2 + NADPH + Pyruvate  (cytosol)
   Genes: WP_043057849.1

4. Inorganic diphosphatase, EC 3.6.1.1
   H2O + Diphosphate -> H+ + 2 Phosphate  (cytosol)
   Genes: WP_043057455.1 or WP_043057534.1 or WP_043058136.1

5. Inorganic triphosphatase, EC 3.6.1.25
   H2O + Inorganic triphosphate -> H+ + Phosphate + Diphosphate  (cytosol)
   Genes: WP_043057534.1

6. Phosphoenolpyruvate carboxykinase, EC 4.1.1.49
   ATP + Oxaloacetate -> ADP + CO2 + Phosphoenolpyruvate  (cytosol)
   Genes: WP_043056715.1

Subsystem: Anaplerotic Reactions